# Vancomycin resistance - Cellulosimicrobium sp. TH-20
KEGG pathway cet01502
Organism: Cellulosimicrobium sp. TH-20 (Prokaryotes > Bacteria > Actinomycetota > Cellulosimicrobium)
Genes are placed on KEGG's reference pathway by orthology. The organism may not use every step.
Class: Human Diseases > Drug resistance: antimicrobial

[Genes]
- B8281_10250: D-alanine--D-alanine ligase A [K01921; EC 6.3.2.4]
- B8281_03890: D-alanine--D-alanine ligase [K01921; EC 6.3.2.4]
- B8281_17465: alanine racemase [K01775; EC 5.1.1.1]
- B8281_14505: UDP-N-acetylmuramoyl-tripeptide--D-alanyl-D-alanine ligase [K01929; EC 6.3.2.10]
- B8281_14500: phospho-N-acetylmuramoyl-pentapeptide-transferase [K01000; EC 2.7.8.13]
- B8281_14485: undecaprenyldiphospho-muramoylpentapeptide beta-N-acetylglucosaminyltransferase [K02563; EC 2.4.1.227]
- B8281_16825: hypothetical protein [K07260; EC 3.4.17.14]
- B8281_04390: peptidase M15 [K07260; EC 3.4.17.14]
- B8281_09165: peptidase M15 [K07260; EC 3.4.17.14]
- B8281_09550: hypothetical protein [K07260; EC 3.4.17.14]
